# Solyc06g072890.1 targets

Organism: Solanum lycopersicum
Source: PlantRegMap
Method: promoter scan with the factor's binding motif, no further support

Genes with the motif in their promoter (324):
alpha-DOX2, ER49, LAX3, OFP30, PAT, PP2C-1, Solyc00g009080.2, Solyc00g047700.2, Solyc00g166490.1, Solyc00g233480.1, Solyc00g255510.1, Solyc00g256710.1, Solyc00g311230.2, Solyc01g007980.2, Solyc01g009590.2, Solyc01g020180.1, Solyc01g044340.2, Solyc01g048600.1, Solyc01g057060.1, Solyc01g057370.1, Solyc01g057420.1, Solyc01g065750.2, Solyc01g067300.2, Solyc01g080040.2, Solyc01g087960.1,
Solyc01g090770.2, Solyc01g091050.2, Solyc01g091660.2, Solyc01g092950.2, Solyc01g095010.2, Solyc01g095790.2, Solyc01g096130.2, Solyc01g098480.1, Solyc01g099320.2, Solyc01g099440.2, Solyc01g100360.2, Solyc01g102270.2, Solyc01g102640.2, Solyc01g102670.2, Solyc01g102740.2, Solyc01g104660.2, Solyc01g106110.2, Solyc01g106120.2, Solyc01g108380.1, Solyc01g110830.2, Solyc02g014310.2, Solyc02g032170.2, Solyc02g037570.1, Solyc02g038720.1, Solyc02g050190.1,
Solyc02g062230.1, Solyc02g062450.1, Solyc02g063290.2, Solyc02g064850.1, Solyc02g065500.2, Solyc02g065770.2, Solyc02g065800.1, Solyc02g069050.1, Solyc02g069270.2, Solyc02g069360.1, Solyc02g070160.1, Solyc02g070170.1, Solyc02g070310.2, Solyc02g070900.1, Solyc02g073580.1, Solyc02g077530.1, Solyc02g080500.2, Solyc02g081810.2, Solyc02g085590.2, Solyc02g085630.2, Solyc02g085700.1, Solyc02g086980.2, Solyc02g087250.2, Solyc02g088550.2, Solyc02g088740.1,
Solyc02g088760.2, Solyc02g089460.1, Solyc02g089790.2, Solyc02g090920.2, Solyc02g091810.1, Solyc02g092580.2, Solyc02g094200.2, Solyc02g094240.1, Solyc03g005880.2, Solyc03g019740.1, Solyc03g032080.2, Solyc03g034110.2, Solyc03g034290.1, Solyc03g043650.1, Solyc03g044180.1, Solyc03g051800.1, Solyc03g063180.1, Solyc03g078300.1, Solyc03g083950.1, Solyc03g096000.2, Solyc03g096540.2, Solyc03g097420.2, Solyc03g098170.2, Solyc03g098710.1, Solyc03g111760.2,
Solyc03g112100.2, Solyc03g115270.1, Solyc03g115340.1, Solyc03g117970.2, Solyc03g118060.2, Solyc03g122120.2, Solyc04g005110.1, Solyc04g005360.1, Solyc04g005880.1, Solyc04g007680.2, Solyc04g007980.2, Solyc04g008600.2, Solyc04g009190.2, Solyc04g012090.1, Solyc04g014330.1, Solyc04g015450.2, Solyc04g024740.1, Solyc04g049150.1, Solyc04g049920.2, Solyc04g054230.1, Solyc04g057830.1, Solyc04g064600.1, Solyc04g064630.2, Solyc04g071430.1, Solyc04g071440.2,
Solyc04g071700.2, Solyc04g072190.2, Solyc04g074160.1, Solyc04g076180.2, Solyc04g077080.1, Solyc04g077090.1, Solyc04g078080.1, Solyc04g078890.2, Solyc04g080110.2, Solyc04g080540.2, Solyc04g080650.2, Solyc04g081120.1, Solyc04g081890.1, Solyc04g082680.2, Solyc05g005610.2, Solyc05g007040.1, Solyc05g008400.2, Solyc05g008820.2, Solyc05g011950.1, Solyc05g011960.2, Solyc05g012890.1, Solyc05g013180.2, Solyc05g015530.2, Solyc05g016030.2, Solyc05g018150.2,
Solyc05g023830.1, Solyc05g025900.2, Solyc05g042080.1, Solyc05g049950.2, Solyc05g052310.2, Solyc05g053000.1, Solyc05g054470.2, Solyc05g055450.2, Solyc06g005810.2, Solyc06g007890.2, Solyc06g008480.1, Solyc06g009260.2, Solyc06g009440.1, Solyc06g011370.2, Solyc06g034150.2, Solyc06g036380.1, Solyc06g043140.2, Solyc06g048400.1, Solyc06g048870.1, Solyc06g051040.2, Solyc06g053680.1, Solyc06g054230.2, Solyc06g054360.1, Solyc06g054640.1, Solyc06g060510.1,
Solyc06g061250.1, Solyc06g063170.2, Solyc06g063410.2, Solyc06g064820.2, Solyc06g068190.1, Solyc06g068790.2, Solyc06g068800.2, Solyc06g070910.2, Solyc06g071620.2, Solyc06g072350.2, Solyc06g072390.2, Solyc06g072470.2, Solyc06g072850.1, Solyc06g073160.2, Solyc06g074370.1, Solyc06g075880.1, Solyc06g075890.1, Solyc06g075970.2, Solyc06g084770.1, Solyc07g005180.2, Solyc07g006270.2, Solyc07g007450.2, Solyc07g008200.2, Solyc07g016020.1, Solyc07g017600.2,
Solyc07g020710.2, Solyc07g032070.1, Solyc07g041510.1, Solyc07g042380.2, Solyc07g042500.2, Solyc07g043650.1, Solyc07g044710.1, Solyc07g049430.2, Solyc07g052350.2, Solyc07g053770.1, Solyc07g053900.2, Solyc07g055750.2, Solyc07g055760.1, Solyc07g056050.1, Solyc07g056450.2, Solyc07g061890.1, Solyc07g062790.1, Solyc07g064870.2, Solyc07g064960.1, Solyc07g065200.2, Solyc08g005850.1, Solyc08g006610.2, Solyc08g008170.2, Solyc08g016400.1, Solyc08g021960.2,
Solyc08g044270.2, Solyc08g061210.2, Solyc08g061230.2, Solyc08g066280.1, Solyc08g067510.1, Solyc08g068040.2, Solyc08g068800.2, Solyc08g077090.2, Solyc08g077280.1, Solyc08g078090.1, Solyc08g078230.2, Solyc08g078330.2, Solyc08g079630.2, Solyc08g080250.2, Solyc08g080620.1, Solyc08g081220.1, Solyc08g081470.2, Solyc08g082280.2, Solyc08g082470.1, Solyc08g082990.2, Solyc09g005210.2, Solyc09g007850.2, Solyc09g010730.1, Solyc09g011280.1, Solyc09g011350.1,
Solyc09g018020.2, Solyc09g055530.1, Solyc09g055540.1, Solyc09g056270.1, Solyc09g059620.2, Solyc09g061250.2, Solyc09g064940.2, Solyc09g065230.1, Solyc09g065420.2, Solyc09g065750.2, Solyc09g075170.1, Solyc09g075320.1, Solyc09g083160.2, Solyc09g090650.2, Solyc09g090880.1, Solyc09g091360.1, Solyc09g092400.1, Solyc10g005580.2, Solyc10g005940.1, Solyc10g007710.2, Solyc10g007830.1, Solyc10g008550.2, Solyc10g017700.1, Solyc10g019050.1, Solyc10g019180.1,
Solyc10g036850.1, Solyc10g038130.1, Solyc10g049240.1, Solyc10g054580.1, Solyc10g076850.1, Solyc10g076930.1, Solyc10g079140.1, Solyc10g079630.1, Solyc10g080840.1, Solyc10g081180.1, Solyc10g084740.1, Solyc10g084890.1, Solyc11g005320.1, Solyc11g006920.1, Solyc11g012320.1, Solyc11g012750.1, Solyc11g018730.1, Solyc11g020430.1, Solyc11g021040.1, Solyc11g040190.1, Solyc11g040310.1, Solyc11g050860.1, Solyc11g050870.1, Solyc11g061700.1, Solyc11g065260.1,
Solyc11g065960.1, Solyc11g066840.1, Solyc11g066950.1, Solyc11g068620.1, Solyc11g069360.1, Solyc11g069910.1, Solyc11g072740.1, Solyc12g005200.1, Solyc12g008410.1, Solyc12g008850.1, Solyc12g009660.1, Solyc12g010680.1, Solyc12g014090.1, Solyc12g017500.1, Solyc12g017870.1, Solyc12g040510.1, Solyc12g040540.1, Solyc12g044380.1, Solyc12g049360.1, Solyc12g056770.1, Solyc12g096000.1, Solyc12g096280.1, Solyc12g098090.1, Solyc12g098140.1
